# Glutathione metabolism - Kwoniella dejecticola
KEGG pathway kdj00480
Organism: Kwoniella dejecticola (Eukaryotes > Fungi > Basidiomycetes > Tremellomycetes)
Genes are placed on KEGG's reference pathway by orthology. The organism may not use every step.
Class: Metabolism > Metabolism of other amino acids

## Glutathione biosynthesis, glutamate => glutathione (module M00118, partly present)
Step 1: L-Glutamate => gamma-L-Glutamyl-L-cysteine. ATP + L-Glutamate + L-Cysteine <=> ADP + Orthophosphate + gamma-L-Glutamyl-L-cysteine (R00894, EC 6.3.2.2). Catalysed by glutamate---cysteine ligase catalytic subunit: I303_105491 (28968765).
Step 2: gamma-L-Glutamyl-L-cysteine => Glutathione. ATP + gamma-L-Glutamyl-L-cysteine + Glycine <=> ADP + Orthophosphate + Glutathione (R00497, EC 6.3.2.3). Catalysed by glutathione synthase: I303_101990 (28965572).

## Further reactions
  5-Oxoproline => L-Glutamate. ATP + 5-Oxoproline + 2 H2O <=> ADP + Orthophosphate + L-Glutamate (R00251, EC 3.5.2.9). Catalysed by 5-oxoprolinase (ATP-hydrolysing): I303_101181 (28964887), I303_103335 (28967057), I303_104966 (28969288), I303_107521 (28970625), I303_108097 (28971787).
  NADPH + Glutathione disulfide => NADP+ + Glutathione. 2 Glutathione + NADP+ <=> Glutathione disulfide + NADPH + H+ (R00115, EC 1.8.1.7). Catalysed by glutathione reductase (NADPH): I303_108326 (28971046).
  Glutathione => Cys-Gly + L-Glutamate. Glutathione + H2O <=> Cys-Gly + L-Glutamate (R00494, EC 3.4.19.13). Catalysed by gamma-glutamyltranspeptidase / glutathione hydrolase: I303_101293 (28965000), I303_107440 (28970543); gamma-glutamyltranspeptidase / glutathione hydrolase / leukotriene-C4 hydrolase: I303_101739 (28965824).
  Cys-Gly => Glycine + L-Cysteine. Cys-Gly + H2O <=> L-Cysteine + Glycine (R00899, EC 3.4.13.-). Catalysed by Cys-Gly metallodipeptidase DUG1: I303_104454 (28968267).
  Glutathione + L-Amino acid => (5-L-Glutamyl)-L-amino acid + Cys-Gly. Glutathione + L-Amino acid <=> Cys-Gly + (5-L-Glutamyl)-L-amino acid (R01262, EC 2.3.2.2). Catalysed by gamma-glutamyltranspeptidase / glutathione hydrolase: I303_101293, I303_107440; gamma-glutamyltranspeptidase / glutathione hydrolase / leukotriene-C4 hydrolase: I303_101739.
  RX + Glutathione => R-S-Glutathione. RX + Glutathione <=> Halide + R-S-Glutathione (R03522, EC 2.5.1.18). Catalysed by glutathione S-transferase: I303_100576 (28964277), I303_101426 (28965134), I303_101928 (28965635), I303_106992 (28970092), I303_108078 (28971768); glutathione dehydrogenase/transferase: I303_100557 (28964257).
  R-S-Glutathione => R-S-Cysteinylglycine + L-Glutamate. R-S-Glutathione + H2O <=> R-S-Cysteinylglycine + L-Glutamate (R03916, EC 2.3.2.2). Catalysed by gamma-glutamyltranspeptidase / glutathione hydrolase: I303_101293, I303_107440; gamma-glutamyltranspeptidase / glutathione hydrolase / leukotriene-C4 hydrolase: I303_101739.
  R-S-Cysteinylglycine => S-Substituted L-cysteine + Glycine. R-S-Cysteinylglycine + H2O <=> S-Substituted L-cysteine + Glycine (R04951, EC 3.4.13.-). Catalysed by Cys-Gly metallodipeptidase DUG1: I303_104454.
  Glutathione <=> Cys-Gly + 5-Oxoproline (R11861, EC 4.3.2.7). Catalysed by glutathione-specific gamma-glutamylcyclotransferase: I303_102613 (28966326).
  Glutathione => Glutathione disulfide. 2 Glutathione + ROOH <=> Glutathione disulfide + H2O + ROH (R12578, EC 1.11.1.27). Catalysed by glutaredoxin/glutathione-dependent peroxiredoxin: I303_100713 (28964415).
  Tryparedoxin => Tryparedoxin disulfide. 2'-Deoxyribonucleoside diphosphate + Tryparedoxin disulfide + H2O <=> Ribonucleoside diphosphate + Tryparedoxin (R08363, EC 1.17.4.1). Catalysed by ribonucleoside-diphosphate reductase subunit M1: I303_105922 (28969644); ribonucleoside-diphosphate reductase subunit M2: I303_100393 (28964092), I303_108138 (28971235).
  Trypanothione => Trypanothione disulfide. 2'-Deoxyribonucleoside diphosphate + Trypanothione disulfide + H2O <=> Ribonucleoside diphosphate + Trypanothione (R08364, EC 1.17.4.1). Catalysed by ribonucleoside-diphosphate reductase subunit M1: I303_105922; ribonucleoside-diphosphate reductase subunit M2: I303_100393, I303_108138.
  NADP+ => NADPH. Isocitrate + NADP+ <=> 2-Oxoglutarate + CO2 + NADPH + H+ (R00267, EC 1.1.1.42). Catalysed by isocitrate dehydrogenase: I303_103509 (28967231).
  NADP+ => NADPH. 6-Phospho-D-gluconate + NADP+ <=> D-Ribulose 5-phosphate + CO2 + NADPH + H+ (R01528, EC 1.1.1.44). Catalysed by 6-phosphogluconate dehydrogenase: I303_100769 (28964470), I303_101167 (28964873).
  NADP+ => NADPH. beta-D-Glucose 6-phosphate + NADP+ <=> D-Glucono-1,5-lactone 6-phosphate + NADPH + H+ (R02736, EC 1.1.1.363, 1.1.1.49). Catalysed by glucose-6-phosphate 1-dehydrogenase: I303_105981 (28969700).
  L-Ornithine => Putrescine. L-Ornithine <=> Putrescine + CO2 (R00670, EC 4.1.1.17). Catalysed by ornithine decarboxylase: I303_101122 (28964826).
  Putrescine => Spermidine. S-Adenosylmethioninamine + Putrescine <=> 5'-Methylthioadenosine + Spermidine (R01920, EC 2.5.1.16). Catalysed by spermidine synthase / saccharopine dehydrogenase (NADP+, L-glutamate-forming): I303_106138 (28969855).
  Cadaverine => Aminopropylcadaverine. S-Adenosylmethioninamine + Cadaverine <=> 5'-Methylthioadenosine + Aminopropylcadaverine (R08359, EC 2.5.1.16). Catalysed by spermidine synthase / saccharopine dehydrogenase (NADP+, L-glutamate-forming): I303_106138.
